A KEGG organism pathway
Organism: Megamonas funiformis (Prokaryotes > Bacteria > other Bacillota > Megamonas)
The steps and any description are KEGG's general ones. This genome's genes are matched to them by orthology.

[Genes]
  secY (GXM21_02085): preprotein translocase subunit SecY [K03076]
  secE (GXM21_01910): preprotein translocase subunit SecE [K03073]
  secG (GXM21_06220): preprotein translocase subunit SecG [K03075]
  secD (GXM21_10915): protein translocase subunit SecD [K03072]
  secF (GXM21_10910): protein translocase subunit SecF [K03074]
  yajC (GXM21_10925): preprotein translocase subunit YajC [K03210]
  GXM21_12525: YidC/Oxa1 family membrane protein insertase [K03217]
  secA (GXM21_04535): preprotein translocase subunit SecA [K03070; EC 7.4.2.8]
  ffh (GXM21_04620): signal recognition particle protein [K03106; EC 3.6.5.4]
  ftsY (GXM21_07130): signal recognition particle-docking protein FtsY [K03110]
  tatA (GXM21_01375): twin-arginine translocase TatA/TatE family subunit [K03116]
  GXM21_02975: twin-arginine translocase TatA/TatE family subunit [K03116]
  tatA (GXM21_02980): twin-arginine translocase TatA/TatE family subunit [K03116]
  tatC (GXM21_02970): twin-arginine translocase subunit TatC [K03118]
  lepB (GXM21_05285): signal peptidase I [K03100; EC 3.4.21.89]
  lspA (GXM21_09325): signal peptidase II [K03101; EC 3.4.23.36]

Name of this pathway: Protein export - Megamonas funiformis
KEGG pathway mfun03060
Class: Genetic Information Processing > Folding, sorting and degradation
